TRNA-queuosine biosynthesis in Sphaerotilus mobilis

Class: tRNA modification. Proteins placed by automatic annotation (unreviewed entries).

Member: preQ1 synthase (EC 1.7.1.13). Genes: queF (EV685_0139, A0A4Q7LSR4)
  7-aminomethyl-7-carbaguanine + 2 NADP(+) = 7-cyano-7-carbaguanine + 2 NADPH + 3 H(+) [RHEA:13409]
Member: tRNA-guanosine(34) preQ1 transglycosylase (EC 2.4.2.29). Genes: tgt (EV685_0743, A0A4V2EX69)
  7-aminomethyl-7-carbaguanine + guanosine(34) in tRNA = 7-aminomethyl-7-carbaguanosine(34) in tRNA + guanine [RHEA:24104]
Member: S-adenosylmethionine:tRNA ribosyltransferase-isomerase (EC 2.4.99.17). Genes: queA (EV685_0728, A0A4Q7LTQ1)
  7-aminomethyl-7-carbaguanosine(34) in tRNA + S-adenosyl-L-methionine = epoxyqueuosine(34) in tRNA + adenine + L-methionine + 2 H(+) [RHEA:32155]
Member: epoxyqueuosine reductase (EC 1.17.99.6). Genes: queG (EV685_2644, A0A4Q7LG63)
  epoxyqueuosine(34) in tRNA + AH2 = queuosine(34) in tRNA + A + H2O [RHEA:32159]
